Selenocysteinyl-tRNA(Sec) biosynthesis in Hwanghaeella grinnelliae

Class: Aminoacyl-tRNA biosynthesis. Proteins placed by automatic annotation (unreviewed entries).

Sub-pathway: L-seryl-tRNA(Sec) from L-serine and tRNA(Sec)
Step 1 of 1: serine--tRNA ligase (EC 6.1.1.11). Genes: serS (EOI86_08330, A0A3S3US14)
  tRNA(Sec) + L-serine + ATP = L-seryl-tRNA(Sec) + AMP + diphosphate + H(+) [RHEA:42580]
  tRNA(Ser) + L-serine + ATP = L-seryl-tRNA(Ser) + AMP + diphosphate + H(+) [RHEA:12292]
